Chorismate biosynthesis in Chlorobaculum tepidum TLS

Class: Metabolic intermediate biosynthesis. Proteins placed by automatic annotation (unreviewed entries).

Sub-pathway: chorismate from D-erythrose 4-phosphate and phosphoenolpyruvate
Step 1 of 7: 3-deoxy-7-phosphoheptulonate synthase (EC 2.5.1.54). Genes: aroF (CT0981, Q8KDR4)
  D-erythrose 4-phosphate + phosphoenolpyruvate + H2O = 7-phospho-2-dehydro-3-deoxy-D-arabino-heptonate + phosphate [RHEA:14717]
